Organism: Kouleothrix aurantiaca. Proteins placed by automatic annotation (unreviewed entries).

Other members. Genes: SE17_24870 (A0A0P9DDH8)

Pathway: L-arabinan degradation (glycan metabolism) in Kouleothrix aurantiaca.
